Organism: Alkalilimnicola ehrlichii. Proteins placed by automatic annotation (unreviewed entries).

Sub-pathway: UDP-N-acetyl-alpha-D-glucosamine from N-acetyl-alpha-D-glucosamine 1-phosphate
Step 1 of 1: UDP-N-acetylglucosamine diphosphorylase (EC 2.7.7.23); glucosamine-1-phosphate N-acetyltransferase (EC 2.3.1.157). Genes: glmU (CAL65_05050, A0A3E0X1Z5)
  N-acetyl-alpha-D-glucosamine 1-phosphate + UTP + H(+) = UDP-N-acetyl-alpha-D-glucosamine + diphosphate [RHEA:13509]
  alpha-D-glucosamine 1-phosphate + acetyl-CoA = N-acetyl-alpha-D-glucosamine 1-phosphate + CoA + H(+) [RHEA:13725]

Pathway: UDP-N-acetyl-alpha-D-glucosamine biosynthesis (nucleotide-sugar biosynthesis) in Alkalilimnicola ehrlichii.
